Regulon: DAG2 targets
Species: Arabidopsis thaliana
Database: PlantRegMap
Transcription factor gene: AT2G46590

Targets with a motif in open or footprinted chromatin (694):
HVA22H, AT2G16240, HEXO3, AT3G09035, AT1G48170, EMB1135, ABCA7, BRCA2B, AT3G48390, AT1G79020, AT3G62200, AT5G51880, SNOR111, AT3G47543, AT5G53480, AT5G65005, AT5G49470, AT3G13560, AT1G54460, AT1G35435, DGK4, EDA16, CPSUFE, KUP6, RABA1c,
AT1G29357, PIP3, AT5G08630, ECIP1, AT2G24990, MES16, PBP1, AT1G49900, NADP-ME2, AT1G06148, AT5G03452, AT5G63952, CYP714A2, AT2G43110, TCP20, AtVEX1, KICP-02, AT4G14622, AT3G18060, AT4G32360, RKF3, MSI2, AT5G57700, AT1G17744, ML4,
BRM, AT1G05540, HOS15, AT1G08040, AT1G68820, AT1G03260, AT4G14620, MIR173, AT4G25920, LBD21, UBQ10, RLP57, AT1G27120, MSS3, MAP70-2, ICK3, AT2G19582, AT2G39670, AT1G13380, AT4G14330, AT1G63300, DPA4, AT2G32785, MEMB11, AGL16,
AT2G36550, GLIP4, EMB1080, ATE1, RUL1, AT3G10930, PLC9, HAE, AT1G70590, SKP2A, AT1G50890, AT1G05870, AT4G31830, AT3G51500, AT1G31772, AT5G35200, GB1, DUF6, AT2G16460, AT5G49220, UPL5, AT4G17565, ARO4, UBP15, AT5G12420,
AT1G78882, PUR7, AT5G56530, PPAN, HLECRK, ABCB11, FT1, AT5G45790, BAS1, CBL, AT5G67630, AT1G49840, SMO1-1, AT5G03980, AT3G48115, AT2G46200, AT1G14460, AGL65, AT5G56460, PDF1.4, AT5G16160, CYP81G1, AT1G74630, AT4G14320, AT2G19700,
AT1G75570, NPC4, RPS15, AT3G13277, DREB19, DHDPS2, AT2G44210, AT3G11210, RPT6A, AT1G45165, AT3G05540, AT5G18490, AT3G20270, AT2G36290, EMB2719, AT5G03450, DREB2C, AT1G05330, AT5G09445, FH6, AT5G06430, CB5-C, MTHFR1, CYP705A12, HSBP,
AT5G19510, EXPA15, SCL30, PRA1.A3, CDKB2;2, AT3G62380, AT5G18150, TRN1, AT5G57210, AT3G56930, ERMO2, SCAB1, AT1G71695, AT5G44286, OPT5, FIP1[V], AT4G27980, AT3G03040, XPB2, AT3G04270, AT5G59450, AT1G72070, AT3G02330, AGP22, AT5G01460,
CRK2, AT4G15450, AT5G64430, AT5G46200, AT4G39830, AT3G62010, AT5G53750, AT2G18910, AT1G62030, AT3G02290, TLP9, AT1G75810, HAP13, AT3G60490, ST2B, AT1G24130, MEE59, AT3G49900, AT4G37550, AT3G03240, AT2G41250, SRO3, AT1G02890, AT4G24590, AT1G03270,
B160, EIF2 GAMMA, AT1G22830, AT3G29240, AT3G02030, RPT1A, TAFII15, CT-BMY, CIPK5, AT3G01740, AT1G22980, AT3G27340, CDPK6, SNF7.1, AT3G59350, MIR166a, SEC8, AT4G22190, MGT1, AT4G26460, AT4G37810, AT2G03230, BMY3, AT5G44283, AT5G37380,
AT5G65860, AT3G21120, AT1G21510, RAB18, AT1G53210, AT3G05150, AT1G75740, GATL4, GLYI7, H2AXA, AT5G18710, PES2, JAZ10, NAC088, TRE1, HSFC1, AT2G44430, PC-MYB1, AT1G51805, AT5G25580, PHO1, AT5G42940, bHLH115, AT4G26470, AT1G35255,
AT5G42200, AT3G54500, AT1G15757, AT2G38970, VAR3, AT1G26771, NHL3, AT5G25520, CXIP4, AT4G39360, AT5G38620, PRA1.B4, AT2G37100, LOS4, NAC080, AT3G22540, AT3G01300, AT1G14200, AT2G48000, AT3G51110, RABA4C, AT3G49350, ZIGA4, AT1G62010, PLE,
OBP2, AT2G24395, AT3G19370, AT5G18700, AT3G15380, AT2G24550, AP2, NRPE7, AT5G25240, AT4G24750, AT2G33360, SEH, RLK902, PDX1.2, UXS3, AT5G42310, DL1, AT1G76250, AT1G11010, AT2G07764, AT4G19010, AT4G32350, AT1G32470, AT1G23000, AT1G27290,
APO4, SAT32, AT2G38365, AT3G20260, NRP1, AT5G10190, APD2, RLP27, RAN1, GSTU22, HAT3.1, AT3G46770, AT5G25040, AT3G24100, AT5G42765, AT2G18670, AT3G60690, AT2G25790, VAMP728, ATG8H, ABCB6, AT5G49060, CDKD1;1, AT1G08890, AT5G38640,
SGR9, VAM3, AT1G49170, AT1G76770, AT3G59110, AT4G21215, AT1G22520, JAZ3, AT1G69980, AT2G20650, XBAT34, AT1G22180, AT5G45190, AT2G42310, AT4G37030, DEG9, RBL2, AGP9, GLYI8, AT5G58030, AT5G41560, AT5G27510, AT2G01818, AT4G05350, AT5G03990,
AT1G23560, AT3G04860, AT2G07739, CMT2, SEC3B, AT2G05760, AT1G26580, AT4G32330, AT1G77680, AT3G43230, THO2, NAC005, ATSPS4F, AT1G04810, AT4G11810, AT5G62150, AT5G40190, GT2, CDC48, AT1G49850, AT3G54150, NFD3, AT1G12800, AT2G39170, AT1G80910,
CAD5, NET1D, AT4G11910, GDC1, AT5G65000, NRPB3, AT1G15370, AT2G32030, AT4G24231, AT1G67470, AT1G78110, DML2, AT4G39900, AT5G23610, JMJD5, TTL4, AT1G18745, HCF244, SWI3A, DSS1(I), AT5G59020, AT5G18900, AT3G13800, IDL1, CSTF64,
AT1G03240, APS3, AT3G02590, AT2G41190, AT1G13930, AT4G15790, AT1G20800, AT1G06440, AT2G16245, AT3G18773, AT5G61412, SPI, AT5G15790, AT1G03200, AT3G24518, AT5G62770, AT1G27200, AT2G40120, MPK2, AT1G20210, AT3G04040, AT4G11270, AT2G18162, AT4G32140, AT3G27870,
AT5G01090, AT3G59910, AT2G15830, NAP1;3, AT5G41620, AT1G27520, AT3G02880, AT1G31130, chr31, AT3G52470, IAA11, AT1G51538, PETE1, ENODL17, MAPKKK7, AT4G00940, AT1G64300, AT1G79390, GDU4, AT5G16450, AT4G17765, AT4G11440, FBS1, SPK1, AT2G04080,
AT3G54160, AT1G63830, AT1G03610, AT5G45840, AT5G08110, CIA2, AT2G19710, AT3G13594, AT3G02840, ANNAT3, PHV, AT1G78890, AT4G16720, HDG7, AT1G10020, AT5G10560, AT2G37530, AT1G12015, AT1G09645, AT2G40980, CHR24, BOP2, AT3G07115, SGS3, PHT4;2,
ENODL15, PUP11, MNS2, AT3G49410, AT5G66050, NUP1, AT3G07730, UGT71B1, WRKY31, EOL2, GALS1, AT2G20320, I-2, AT5G52070, AT5G64690, AT5G41060, CID12, AT5G08540, DSEL, AT1G54730, AT3G02820, AT3G14820, AT2G36835, BBX17, MYB6,
AT5G41180, AT2G14850, AT2G24230, GDU1, AT2G24545, AT3G07190, TY1, PGR3, AT3G02340, AT4G31408, AT3G07700, AT5G62780, MEF29, AT3G22260, AT2G34150, AT1G06450, AT5G41380, AT1G20810, AT3G54290, AT5G45745, AT1G67460, GLR2.8, AT1G68430, AT5G03330, AT2G37110,
AT5G42770, AT5G05365, AT1G49050, AT3G13275, RLK4, AT1G22610, AT5G12890, AT5G20100, FLD, AT2G33435, SERAT2;2, AT1G47610, AT5G18260, GTE2, ALDH10A8, AT1G63810, EXPA9, CCR3, CAX3, AT4G14780, AT1G78880, AT4G23390, MIR166b, AT1G67410, CPUORF7,
AT4G30830, TUB7, AT1G63820, AT1G31440, AT3G20300, AT2G30700, AT5G48630, AT1G79980, ENDO3, QUA3, AT3G13440, UBP18, AT4G29680, AT5G41140, UBC3, AT4G01130, AT1G11362, AT1G11020, AT1G59570, AT2G35410, AT1G20500, AT3G05858, AT2G41040, AT3G55430, DBP1,
AT2G33051, AT2G41710, bZIP52, CKA1, SIB1, AT5G20370, AT1G77060, AT3G19895, RKP, AT1G51340, PSK2, AT3G17580, SCPL51, VAMP724, AT4G03420, CCR1, AT1G43000, AT5G09800, MUB5, AT3G27330, AT1G45160, CSLA14, AT1G10350, AT1G02260, AT5G22210,
TMT3, SGT1B, AT2G17060, AT3G30460, AT1G14180, FZR2, PPD1, AT1G09176, AT5G41605, ALMT9, PAP18, ARF2, RUP1, alpha-ADR, CKB2, DMS11, UBC4, CDC25, AT5G55860, MEF3, LPR1, AT1G20910, AT1G79990, BUBR1, CAP1,
A/N-InvD, AT5G37250, AT5G25510, SNRNP-G, AT4G14900, MYB50, AT1G18210, bZIP2, BXL1, AT3G19680, AT2G47780, AT5G66900, AT4G17085, SOB5, AT4G35500, CIL, AT2G25590, SIR, AT1G29530, AT1G77670, AT4G15160, AT3G47550, DEL1, SLD2, AT1G69790,
AT1G14205, AT2G35390, SHV3, AT2G37520, GAI, EMB2768, CLS, Hsp70-15, EXPB1, AT5G37310, AT3G10610, AT1G14820, UKL4, OFP10, AT3G59695, DAZ2, AT4G02760, AT1G74360, EXO70H7, AT1G76994, AT1G18382, CYP706A6, SUO, ACBP3, AT2G39580,
AT1G19710, PIRL1, AT3G17030, EX2, AT1G61480, AT4G19180, SK13, SNAP33, AT5G66560, AT5G01720, AT3G56790, AT5G40470, GATA1, ATX1, AT1G25420, B120, AT1G33700, AT5G35690, AT1G30845
